AGORA2 Providencia rettgeri Dmel1: Pyruvate metabolism
Organism: Providencia rettgeri Dmel1
26 reactions and 49 genes.
Reactions are grouped by the subsystem they have in other AGORA2 strains.

reaction | equation | compartment | EC | gene rule | PMID
2HAGH: S-(2-Hydroxyacyl)glutathione hydrolase | H2O + S-(2-Hydroxyacyl)glutathione <-> 2-Hydroxy carboxylate + Reduced glutathione | cytoplasm | - | WP_051128914.1 | -
LGTHL: Lactoylglutathione Lyase | Reduced glutathione + methylglyoxal -> (R)-S-lactoylglutathionate(1-) | cytoplasm | 4.4.1.5 | OOC_RS09765 or gloA [WP_004910442.1] | -
GLYOX: Hydroxyacylglutathione Hydrolase | H2O + (R)-S-lactoylglutathionate(1-) -> Reduced glutathione + H+ + D-lactate | cytoplasm | 3.1.2.6 | WP_004914477.1 or OOC_RS17745 or WP_051128914.1 | -
D_LACD: D-Lactate dehydrogenase irreversible | 2 Ferricytochrome c + D-lactate -> 2 Ferrocytochrome C + 2 H+ + Pyruvate | cytoplasm | 1.1.2.4, 1.1.2.5 | OOC_RS10690 or OOC_RS12920 or WP_004911874.1 | -
LDH_D: D-Lactate Dehydrogenase | D-lactate + NAD+ <-> H+ + NADH + Pyruvate | cytoplasm | 1.1.1.28 | WP_004911874.1 or OOC_RS12920 or OOC_RS10690 or WP_004911874.1 or OOC_RS12920 or OOC_RS10690 | -
PFL: pyruvate formate lyase | CoA + Pyruvate -> Acetyl-CoA + Formate | cytoplasm | 2.3.1.54 | OOC_RS14755 or OOC_RS07850 or OOC_RS04665 or OOC_RS07845 or OOC_RS04670 | -
ACALD: acetaldehyde dehydrogenase (acetylating) | Acetaldehyde + CoA + NAD+ <-> Acetyl-CoA + H+ + NADH | cytoplasm | 1.2.1.10 | WP_004907960.1 or OOC_RS11625 or OOC_RS04650 | -
ACCOACL: Acetyl-CoA:carbon-dioxide ligase (ADP-forming) | Acetyl-CoA + Carboxybiotin-carboxyl-carrier protein -> Holocarboxylase (biotin covalent bound to Lys residue of apoC) + Malonyl-CoA | cytoplasm | 6.4.1.2 | (OOC_RS06520 or OOC_RS10915) and OOC_RS13755 | -
PTAr: phosphotransacetylase | Acetyl-CoA + phosphate <-> Acetyl phosphate + CoA | cytoplasm | 2.3.1.8 | WP_004912279.1 or OOC_RS13690 | -
ACKr: acetate kinase | Acetate + ATP <-> Acetyl phosphate + ADP | cytoplasm | 2.7.2.1 | OOC_RS13685 | -
ACYP_2: acylphosphatase (2) | Acetyl phosphate + H2O -> Acetate + H+ + phosphate | cytoplasm | 3.6.1.7 | OOC_RS08180 | -
PPIACPT: Pyrophosphate:acetate phosphotransferase | Acetate + Diphosphate -> Acetyl phosphate + phosphate | cytoplasm | - | OOC_RS00935 or WP_004266167.1 | -
POX: pyruvate oxidase | H2O + Pyruvate + Ubiquinone-8 -> Acetate + CO2 + Ubiquinol-8 | cytoplasm | 1.2.2.2 | OOC_RS00790 | -
PYRDC: pyruvate decarboxylase | H+ + Pyruvate -> Acetaldehyde + CO2 | cytoplasm | 4.1.1.1 | OOC_RS16660 or OOC_RS10095 or OOC_RS10095 or OOC_RS16660 | -
PYROX: pyruvate oxidase | H+ + O2 + phosphate + Pyruvate -> Acetyl phosphate + CO2 + Hydrogen peroxide | cytoplasm | 1.2.3.3 | WP_004266139.1 | -
LDH_D2: D-lactate dehydrogenase | D-lactate + Ubiquinone-8 -> Pyruvate + Ubiquinol-8 | cytoplasm | 1.1.2.4 | WP_004911874.1 or OOC_RS12920 or OOC_RS10690 | -
AACGLYDH: aldehyde dehydrogenase (aminoacetaldehyde, nad[c]) | Aminoacetaldehyde + H2O + NAD+ <-> Glycine + 2 H+ + NADH | cytoplasm | 1.2.1.3 | WP_004908408.1 or OOC_RS10330 or gapA [WP_004911198.1] or WP_004910643.1 or OOC_RS05760 | -
ACOAH: Acyl-CoA hydrolase | Acyl coenzyme A + H2O <-> R total + CoA + 2 H+ | cytoplasm | - | OOC_RS08320 | -
ACTD: acetoin dehydrogenase | (R)-Acetoin + NAD+ -> Diacetyl + H+ + NADH | cytoplasm | 1.1.1.5 | WP_004913238.1 | -
ACTNR: (R)-Acetoin racemase | (R)-Acetoin <-> (S)-Acetoin | cytoplasm | - | rpe [WP_004263207.1] or OOC_RS01490 | -
AKGS: 2-Oxogluterate synthase | CO2 + NADH + Succinyl-CoA -> 2-Oxoglutarate + CoA + NAD+ | cytoplasm | 1.2.4.2, 1.8.1.4, 2.3.1.61 | OOC_RS06960 or OOC_RS06965 | -
ALCD19: alcohol dehydrogenase (glycerol) | D-Glyceraldehyde + H+ + NADH <-> Glycerol + NAD+ | cytoplasm | 1.1.1.1 | I6L80_RS14400 [WP_004910265.1] or OOC_RS11625 | -
LACL: S lactate acetaldehyde lyase formate forming | L-lactate -> Acetaldehyde + Formate | cytoplasm | - | OOC_RS18930 or OOC_RS18455 | -
LCAR2: Lactaldehyde reductase (glycolaldehyde) | glycolaldehyde + H+ + NADH <-> 1,2-Ethanediol + NAD+ | cytoplasm | - | fucO [WP_004913500.1] or OOC_RS16050 | -
MGSA: Methylglyoxal Synthase | Dihydroxyacetone phosphate -> methylglyoxal + phosphate | cytoplasm | 4.2.3.3 | OOC_RS08165 or I6L80_RS15985 [WP_004909663.1] | -
PPC: phosphoenolpyruvate carboxylase | CO2 + H2O + Phosphoenolpyruvate -> H+ + Oxaloacetate + phosphate | cytoplasm | 4.1.1.31 | OOC_RS02515 or WP_004907071.1 | -